Organism: Kutzneria viridogrisea DSM 43870. Proteins placed by automatic annotation (unreviewed entries).

Sub-pathway: L-tryptophan from chorismate
Step 1 of 5: anthranilate synthase (EC 4.1.3.27). Genes: trpE (KALB_7044, W5WII2)
  chorismate + L-glutamine = anthranilate + pyruvate + L-glutamate + H(+) [RHEA:21732]
Step 2 of 5: anthranilate phosphoribosyltransferase (EC 2.4.2.18). Genes: trpD (KALB_1967, W5W3B4)
  N-(5-phospho-beta-D-ribosyl)anthranilate + diphosphate = 5-phospho-alpha-D-ribose 1-diphosphate + anthranilate [RHEA:11768]
Step 3 of 5: phosphoribosylanthranilate isomerase (EC 5.3.1.24). Genes: trpF (KALB_3833, W5W8G9)
  N-(5-phospho-beta-D-ribosyl)anthranilate = 1-(2-carboxyphenylamino)-1-deoxy-D-ribulose 5-phosphate [RHEA:21540]
Step 4 of 5: indole-3-glycerol-phosphate synthase (EC 4.1.1.48). Genes: trpC (KALB_7042, W5WQE4)
  1-(2-carboxyphenylamino)-1-deoxy-D-ribulose 5-phosphate + H(+) = (1S,2R)-1-C-(indol-3-yl)glycerol 3-phosphate + CO2 + H2O [RHEA:23476]
Step 5 of 5: tryptophan synthase (EC 4.2.1.20). Genes: trpB (KALB_7041, W5WGS2), trpA (KALB_7040, W5WHQ1)
  (1S,2R)-1-C-(indol-3-yl)glycerol 3-phosphate + L-serine = D-glyceraldehyde 3-phosphate + L-tryptophan + H2O [RHEA:10532]

Pathway: L-tryptophan biosynthesis (amino-acid biosynthesis) in Kutzneria viridogrisea DSM 43870.
